# miR-99-5p/100-5p (seed ACCCGUA)

Organism: Gallus gallus
Source: TargetScanHuman 8.0
Method: default predictions from seed matches in 3' UTRs; a lower score predicts stronger repression; sites lie in this species' sequence aligned to the human 3' UTR, and genes are matched by the human symbol

Members: gga-miR-100-5p AACCCGUAGAUCCGAACUUGUG; gga-miR-99a-5p AACCCGUAGAUCCGAUCUUGUG

Cumulative weighted context++ score -0.4 or lower (14):
- FGFR3 (fibroblast growth factor receptor 3)
- FZD8 (frizzled class receptor 8)
- GMPS (guanine monophosphate synthase)
- HOXA1 (homeobox A1)
- HS3ST2 (heparan sulfate-glucosamine 3-sulfotransferase 2)
- HS3ST3B1
- KBTBD8 (kelch repeat and BTB domain containing 8)
- MBNL1 (muscleblind like splicing regulator 1)
- MTOR (mechanistic target of rapamycin)
- NR6A1 (nuclear receptor subfamily 6 group A member 1)
- NTRK3 (neurotrophic receptor tyrosine kinase 3)
- PPP1CB (protein phosphatase 1 catalytic subunit beta)
- SMARCA5 (SWI/SNF related, matrix associated, actin dependent regulator of chromatin, subfamily a, member 5)
- TRIB2 (tribbles pseudokinase 2)

Score from -0.4 to -0.2 (10):
SLC44A1, CDC50A, TAOK1, PPP3CA, CDYL2, DESI2, NIPBL, IGF1R, SEH1L, TRIM71

Score weaker than -0.2, or not scored (6):
AGO2, BMPR2, FZD5, MTMR3, PI15, ZNRF2
